A KEGG organism pathway
Organism: Capnocytophaga sputigena (Prokaryotes > Bacteria > Bacteroidota > Capnocytophaga)
The steps and any description are KEGG's general ones. This genome's genes are matched to them by orthology.
Only part of this genome's gene assignments is listed here.

[Genes]
CGC55_12160: glucosylceramidase [K01201; EC 3.2.1.45]
CGC55_12890: aminopeptidase [K01372; EC 3.4.22.40]
CGC55_07425: histidine ammonia-lyase [K01745; EC 4.3.1.3]
CGC55_10020: phenylalanine ammonia-lyase [K01745; EC 4.3.1.3]
CGC55_07860: 3-dehydrosphinganine reductase [K04708; EC 1.1.1.102]

The pathway described above: Cornified envelope formation - Capnocytophaga sputigena
KEGG pathway cspu04382
Class: Organismal Systems > Development and regeneration
